Propanoate degradation in Nitratiruptor tergarcus DSM 16512

Class: Organic acid metabolism. Proteins placed by automatic annotation (unreviewed entries).

Member: aconitate hydratase (EC 4.2.1.3); 2-methylisocitrate dehydratase (EC 4.2.1.99). Genes: SAMN05660197_1424 (A0A1W1WTT9)
  citrate = D-threo-isocitrate [RHEA:10336]
  (2S,3R)-3-hydroxybutane-1,2,3-tricarboxylate = 2-methyl-cis-aconitate + H2O [RHEA:17941]
